Amino acid metabolism > degradation > gamma-aminobutyrate (GABA)
Schrenkiella parvula, MapMan bin assignment (PLAZA 5.0)

Identifier: 4.2.2
Parent bin: Amino acid metabolism > degradation
Child terms with annotated genes: Amino acid metabolism > degradation > gamma-aminobutyrate (GABA) > gamma-aminobutyric acid pyruvate transaminase (1); Amino acid metabolism > degradation > gamma-aminobutyrate (GABA) > succinate formation (1); Amino acid metabolism > degradation > gamma-aminobutyrate (GABA) > gamma-hydroxybutyrate formation (2)

Amino acid metabolism > degradation > gamma-aminobutyrate (GABA) > gamma-aminobutyric acid pyruvate transaminase (1):
- Sp3g20000

Amino acid metabolism > degradation > gamma-aminobutyrate (GABA) > succinate formation (1):
Sp5g34490

Amino acid metabolism > degradation > gamma-aminobutyrate (GABA) > gamma-hydroxybutyrate formation (2):
- Sp1g15760
- Sp3g22470
